Non-phosphorylated Entner-Doudoroff pathway in Gilliamella apicola wkB1

Genome GCF_000599985.1 (Gammaproteobacteria); 5 of 11 orthologous groups present.

- Gdh, Glucose 1-dehydrogenase (COG1063; EC 1.1.1.47): GAPWK_RS00915 (WP_025314422.1, 347 aa), GAPWK_RS01530 (WP_025314534.1, 414 aa), GAPWK_RS02630 (WP_025314745.1, 344 aa), GAPWK_RS02765 (WP_025314767.1, 338 aa), GAPWK_RS11275 (WP_202961653.1, 341 aa)
  (1) D-glucose + NADP(+) = D-glucono-1,5-lactone + NADPH + H(+). (2) D-glucose + NAD(+) = D-glucono-1,5-lactone + NADH + H(+)
- GntK, Gluconate kinase (COG3265; EC 2.7.1.12): GAPWK_RS00895 (WP_025314419.1, 177 aa)
  D-gluconate + ATP = 6-phospho-D-gluconate + ADP + H(+)
- GntF, Gluconate kinase (COG1070; EC 2.7.1.12): GAPWK_RS02625 (WP_025314744.1, 502 aa), GAPWK_RS04105 (WP_051516228.1, 468 aa), GAPWK_RS12875 (WP_025316626.1, 485 aa)
  D-gluconate + ATP = 6-phospho-D-gluconate + ADP + H(+)
- Gad, Gluconate dehydratase (COG4948; EC 4.2.1.39): GAPWK_RS01990 (WP_025314621.1, 445 aa), GAPWK_RS01995 (WP_025314622.1, 444 aa), GAPWK_RS02760 (WP_025314766.1, 404 aa)
  D-gluconate = 2-dehydro-3-deoxy-D-gluconate + H2O
- GarK, Glycerate 2-kinase (COG1929; EC 2.7.1.165): GAPWK_RS02010 (WP_025314625.1, 382 aa)
  (R)-glycerate + ATP = (2R)-2-phosphoglycerate + ADP + H(+)
Not found in this genome: Gld (COG2303), Gnl (COG3386), CutA (COG1529), CutB (COG1319), CutC (COG2080), GckA (COG2379)
